GDP-L-fucose biosynthesis via de novo pathway in Humisphaera borealis

Class: Nucleotide-sugar biosynthesis. Proteins placed by automatic annotation (unreviewed entries).

Sub-pathway: GDP-L-fucose from GDP-alpha-D-mannose
Step 2 of 2: GDP-L-fucose synthase (EC 1.1.1.271). Genes: fcl (IPV69_17065, A0A7M2WRF0)
  GDP-beta-L-fucose + NADP(+) = GDP-4-dehydro-alpha-D-rhamnose + NADPH + H(+) [RHEA:18885]
